Organism: Vanilla planifolia
Source: MapMan bin assignment (PLAZA 5.0)

Genes assigned to this bin (1):
- HPP92_011521

MapMan bin: Cell wall organisation > pectin > rhamnogalacturonan I > modification and degradation > glycosyltransferase (MUCI70)
Identifier: 21.3.2.2.5
Parent bin: Cell wall organisation > pectin > rhamnogalacturonan I > modification and degradation
